CDP-diacylglycerol biosynthesis in Actinobacillus ureae ATCC 25976

Class: Phospholipid metabolism. Proteins placed by automatic annotation (unreviewed entries).

Sub-pathway: CDP-diacylglycerol from sn-glycerol 3-phosphate
Step 1 of 3: glycerol-3-phosphate 1-O-acyltransferase (EC 2.3.1.15). Genes: plsB (HMPREF0027_0930, E8KGG3)
  sn-glycerol 3-phosphate + an acyl-CoA = a 1-acyl-sn-glycero-3-phosphate + CoA [RHEA:15325]
Step 2 of 3: 1-acylglycerol-3-phosphate O-acyltransferase (EC 2.3.1.51). Genes: HMPREF0027_2382 (E8KKL5)
  a 1-acyl-sn-glycero-3-phosphate + an acyl-CoA = a 1,2-diacyl-sn-glycero-3-phosphate + CoA [RHEA:19709]
Step 3 of 3: phosphatidate cytidylyltransferase (EC 2.7.7.41). Genes: cdsA (HMPREF0027_1077, E8KGT6)
  a 1,2-diacyl-sn-glycero-3-phosphate + CTP + H(+) = a CDP-1,2-diacyl-sn-glycerol + diphosphate [RHEA:16229]
